Fatty acid biosynthesis in Shewanella algae

Class: Lipid metabolism. Proteins placed by automatic annotation (unreviewed entries).

Member: enoyl-[acyl-carrier-protein] reductase (NADH) (EC 1.3.1.9); trans-2-enoyl-CoA reductase (NAD(+)) (EC 1.3.1.44). Genes: fabV (NCTC10738_03366, A0A380BKG7)
  a 2,3-saturated acyl-[ACP] + NAD(+) = a (2E)-enoyl-[ACP] + NADH + H(+) [RHEA:10240]
  a 2,3-saturated acyl-CoA + NAD(+) = a (2E)-enoyl-CoA + NADH + H(+) [RHEA:18177]
Member: beta-ketoacyl-[acyl-carrier-protein] synthase III (EC 2.3.1.180). Genes: fabH_1 (NCTC10738_03480, A0A2T3H3V1), fabH_2 (NCTC10738_04152, A0A380BYF7)
  malonyl-[ACP] + acetyl-CoA + H(+) = 3-oxobutanoyl-[ACP] + CO2 + CoA [RHEA:12080]
Member: 3-hydroxyacyl-[acyl-carrier-protein] dehydratase (EC 4.2.1.59); trans-2-decenoyl-[acyl-carrier-protein] isomerase (EC 5.3.3.14). Genes: fabA (NCTC10738_04100, A0A380BZC4)
  a (3R)-hydroxyacyl-[ACP] = a (2E)-enoyl-[ACP] + H2O [RHEA:13097]
  (3R)-hydroxydecanoyl-[ACP] = (2E)-decenoyl-[ACP] + H2O [RHEA:41860]
  (2E)-decenoyl-[ACP] = (3Z)-decenoyl-[ACP] [RHEA:23568]
Member: 3-oxoacyl-[acyl-carrier-protein] reductase (EC 1.1.1.100). Genes: fabG_3 (NCTC10738_04150, A0A2T3H168)
  a (3R)-hydroxyacyl-[ACP] + NADP(+) = a 3-oxoacyl-[ACP] + NADPH + H(+) [RHEA:17397]
Member: beta-ketoacyl-[acyl-carrier-protein] synthase I (EC 2.3.1.41). Genes: fabB (NCTC10738_04310, A0A380C3M9)
  a fatty acyl-[ACP] + malonyl-[ACP] + H(+) = a 3-oxoacyl-[ACP] + holo-[ACP] + CO2 [RHEA:22836]
  (3Z)-decenoyl-[ACP] + malonyl-[ACP] + H(+) = 3-oxo-(5Z)-dodecenoyl-[ACP] + holo-[ACP] + CO2 [RHEA:54940]
Member: beta-ketoacyl-[acyl-carrier-protein] synthase I (EC 2.3.1.41); beta-ketoacyl-[acyl-carrier-protein] synthase II (EC 2.3.1.179). Genes: fabF_3 (NCTC10738_04148, A0A2T3H1E7)
  a fatty acyl-[ACP] + malonyl-[ACP] + H(+) = a 3-oxoacyl-[ACP] + holo-[ACP] + CO2 [RHEA:22836]
  (9Z)-hexadecenoyl-[ACP] + malonyl-[ACP] + H(+) = 3-oxo-(11Z)-octadecenoyl-[ACP] + holo-[ACP] + CO2 [RHEA:55040]
Other members. Genes: acpP_1 (NCTC10738_01998, A0A1S2TUX9), acpP_2 (NCTC10738_04149, A0A1S2TVW9), accB (NCTC10738_01154, A0A379Z7G9), fabF_2 (NCTC10738_01987, A0A379ZU81), fabF_1 (NCTC10738_01984, A0A379ZVU0), pksJ (NCTC10738_02985, A0A380BE65)
